Sterol Biosynthesis in Streptobacillus felis 131000547
Subsystem of EMBL GEMs Streptobacillus felis 131000547, a genome-scale metabolic model of Streptobacillus felis 131000547. It holds 6 reactions and 3 genes.
The model file names no subsystems; reactions are grouped by the subsystem or pathway that their identifiers have in BiGG, VMH, KEGG or MetaCyc, so a group may be only a fragment of its pathway.

1. Mevalonate kinase  atp (MEVK1), EC 2.7.1.36
   ATP + R Mevalonate => ADP + H+ + R 5 Phosphomevalonate  (cytosol)
   Genes: WP_067322996.1

2. Phosphomevalonate kinase (PMEVK), EC 2.7.4.2
   ATP + R 5 Phosphomevalonate => ADP + R 5 Diphosphomevalonate  (cytosol)
   Genes: WP_067322991.1

3. Diphosphomevalonate decarboxylase (DPMVD), EC 4.1.1.33
   ATP + R 5 Diphosphomevalonate => ADP + CO2 + Isopentenyl diphosphate + Phosphate  (cytosol)
   Genes: WP_067322994.1

4. Mevalonate kinase  ctp (MEVK2), EC 2.7.1.36
   CTP + R Mevalonate => CDP + H+ + R 5 Phosphomevalonate  (cytosol)
   Genes: WP_067322996.1

5. Mevalonate kinase  gtp (MEVK3), EC 2.7.1.36
   GTP + R Mevalonate => GDP + H+ + R 5 Phosphomevalonate  (cytosol)
   Genes: WP_067322996.1

6. Mevalonate kinase  utp (MEVK4), EC 2.7.1.36
   UTP + R Mevalonate => H+ + UDP + R 5 Phosphomevalonate  (cytosol)
   Genes: WP_067322996.1